Pyruvate metabolism in Vibrio sinaloensis DSM 21326
Subsystem of AGORA2 Vibrio sinaloensis DSM 21326, a genome-scale metabolic model of Vibrio sinaloensis DSM 21326, version 2.01. It holds 21 reactions and 34 genes.

- Aminoacetaldehyde + H2O + NAD+ <-> Glycine + 2 H+ + NADH in the cytosol. aldehyde dehydrogenase (aminoacetaldehyde, nad[c]) (EC 1.2.1.3), encoded by RH45_RS17520 or RH45_RS16530. MetaNetX MNXR27865.
- Acetaldehyde + CoA + NAD+ <-> Acetyl-CoA + H+ + NADH in the cytosol. acetaldehyde dehydrogenase (acetylating) (EC 1.2.1.10), encoded by RH45_RS13350. MetaNetX MNXR353.
- Acetyl-CoA + Carboxybiotin-carboxyl-carrier protein -> Holocarboxylase (biotin covalent bound to Lys residue of apoC) + Malonyl-CoA in the cytosol. Acetyl-CoA:carbon-dioxide ligase (ADP-forming) (EC 6.4.1.2), encoded by (RH45_RS09635 or RH45_RS20440) and RH45_RS12095. MetaNetX MNXR48676.
- Acetyl-CoA + phosphate <-> Acetyl phosphate + CoA in the cytosol. phosphotransacetylase (EC 2.3.1.8), encoded by RH45_RS20540. MetaNetX MNXR4502.
- Acetate + ATP <-> Acetyl phosphate + ADP in the cytosol. acetate kinase (EC 2.7.2.1), encoded by RH45_RS20545 or RH45_RS00610. MetaNetX MNXR390.
- Acetyl phosphate + H2O -> Acetate + H+ + phosphate in the cytosol. acylphosphatase (2) (EC 3.6.1.7), encoded by RH45_RS13985. MetaNetX MNXR461.
- CO2 + NADH + Succinyl-CoA -> 2-Oxoglutarate + CoA + NAD+ in the cytosol. 2-Oxogluterate synthase (EC 1.2.4.2, 1.8.1.4, 2.3.1.61), encoded by RH45_RS15110 or RH45_RS15115. MetaNetX MNXR595.
- D-Glyceraldehyde + H+ + NADH <-> Glycerol + NAD+ in the cytosol. alcohol dehydrogenase (glycerol) (EC 1.1.1.1), encoded by RH45_RS14710 or RH45_RS03765 or RH45_RS13350 or RH45_RS18445 or RH45_RS21880. MetaNetX MNXR68334.
- H2O + (S)-lactaldehyde + NAD+ -> 2 H+ + L-lactate + NADH in the cytosol. Lactaldehyde Dehydrogenase (EC 1.2.1.22), encoded by RH45_RS03575. Rhea 14280; KEGG R01446; MetaNetX MNXR101018.
- 2 Ferricytochrome c + L-lactate -> 2 Ferrocytochrome C + 2 H+ + Pyruvate in the cytosol. L-Lactate dehydrogenase, irreversible, encoded by RH45_RS17765 or RH45_RS10825.
- D-lactate + NAD+ <-> H+ + NADH + Pyruvate in the cytosol. D-Lactate Dehydrogenase (EC 1.1.1.28), encoded by RH45_RS08025 or RH45_RS10375. Rhea 16372; KEGG R00704; MetaNetX MNXR101037.
- CoA + Pyruvate -> Acetyl-CoA + Formate in the cytosol. pyruvate formate lyase (EC 2.3.1.54), encoded by (RH45_RS02820 or RH45_RS11685) or RH45_RS02805. MetaNetX MNXR4175.
- L-lactate + Ubiquinone-8 -> Pyruvate + Ubiquinol-8 in the cytosol. L-Lactate dehydrogenase (ubiquinone) (EC 1.1.2.3), encoded by RH45_RS10825 or RH45_RS17765. MetaNetX MNXR55668.
- L-lactate + Menaquinone 8 -> Menaquinol 8 + Pyruvate in the cytosol. L-Lactate dehydrogenase (menaquinone) (EC 1.1.2.3), encoded by RH45_RS10825 or RH45_RS17765. MetaNetX MNXR69304.
- L-malate + NADP+ -> CO2 + NADPH + Pyruvate in the cytosol. Malic Enzyme (NADP) (EC 1.1.1.40), encoded by RH45_RS12535. Rhea 18256; KEGG R00216; MetaNetX MNXR101443.
- Dihydroxyacetone phosphate -> methylglyoxal + phosphate in the cytosol. Methylglyoxal Synthase (EC 4.2.3.3), encoded by RH45_RS16965. Rhea 17940; KEGG R01016; MetaNetX MNXR101551.
- Reduced glutathione + methylglyoxal -> (R)-S-lactoylglutathionate(1-) in the cytosol. Lactoylglutathione Lyase (EC 4.4.1.5), encoded by RH45_RS20695 or RH45_RS06660 or RH45_RS16490 or RH45_RS03410 or RH45_RS10915 or RH45_RS19415. Rhea 19072; KEGG R02530; MetaNetX MNXR100355.
- H2O + (R)-S-lactoylglutathionate(1-) -> Reduced glutathione + H+ + D-lactate in the cytosol. Hydroxyacylglutathione Hydrolase (EC 3.1.2.6), encoded by RH45_RS12130. Rhea 25248; KEGG R01736; MetaNetX MNXR100353.
- 2 Ferricytochrome c + D-lactate -> 2 Ferrocytochrome C + 2 H+ + Pyruvate in the cytosol. D-Lactate dehydrogenase irreversible (EC 1.1.2.4, 1.1.2.5), encoded by RH45_RS08025 or RH45_RS10375. MetaNetX MNXR68632.
- D-lactate + Ubiquinone-8 -> Pyruvate + Ubiquinol-8 in the cytosol. D-lactate dehydrogenase (EC 1.1.2.4), encoded by RH45_RS08025 or RH45_RS10375. MetaNetX MNXR69308.
- H+ + Oxaloacetate + phosphate <-> CO2 + H2O + Phosphoenolpyruvate in the cytosol. phosphoenolpyruvate carboxylase, reversible (EC 4.1.1.31), encoded by RH45_RS12635. MetaNetX MNXR4381.

Genes: RH45_RS17520, RH45_RS16530, RH45_RS13350, RH45_RS09635, RH45_RS20440, RH45_RS12095, RH45_RS20545, RH45_RS00610, RH45_RS13985, RH45_RS15110, RH45_RS15115, RH45_RS14710, RH45_RS03765, RH45_RS18445, RH45_RS21880, RH45_RS08025, RH45_RS10375, RH45_RS12130, RH45_RS03575, RH45_RS20695, RH45_RS06660, RH45_RS16490, RH45_RS03410, RH45_RS10915, RH45_RS19415, RH45_RS17765, RH45_RS10825, RH45_RS12535, RH45_RS16965, RH45_RS02820, RH45_RS11685, RH45_RS02805, RH45_RS12635, RH45_RS20540